Gravity sensing and statolith sedimentation

Organism: Chenopodium quinoa
Source: Plant Reactome R-CQI-9924494; GO: gravitropism (GO:0009630)

Inferred computationally, by protein orthology, from the curated rice pathway; names of forms and residue numbers follow that pathway's proteins.

Part of: Root gravitropism; Shoot gravitropism: development, growth, and architecture of shoot in response to gravity

Steps (the source gives no order; links and order are inferred where one step's product is used by another):

Reaction 1: PIN2 [endosome] PIN2 [plasma membrane]
Reaction: Homologues of PIN2 [endosome] => Homologues of PIN2 [plasma membrane]
Activated by: VLN2 (LOC110707291) [cytosol]
Where:
  Homologues of PIN2 = any of PIN2 (LOC110716963), PIN2 (LOC110716706)
Leads to: step 2

Reaction 2: Auxin efflux transport (plasma membrane)
Reaction: IAA(-) [cytosol] => IAA(-) [periplasmic space]
Catalysed by: Homologues of PIN2 [plasma membrane]
Where:
  IAA(-) = indole-3-acetate
Follows, from another pathway: Polar auxin transport

Genes (3): LOC110707291, LOC110716706, LOC110716963